Organism: Avicennia marina
Source: MapMan bin assignment (PLAZA 5.0)

Genes assigned to this bin (1):
- MSTRG.4251

MapMan bin: Lipid metabolism > fatty acid biosynthesis > plastidial fatty acid synthase (ptFAS) system > elongation of exogenous fatty acid chains > medium-chain acyl-ACP synthetase
Identifier: 5.1.4.6.1
Parent bin: Lipid metabolism > fatty acid biosynthesis > plastidial fatty acid synthase (ptFAS) system > elongation of exogenous fatty acid chains
